Regulation of TP53 Activity through Association with Co-factors

Organism: Sus scrofa
Source: Reactome R-SSC-6804759; GO: regulation of signal transduction by p53 class mediator (GO:1901796)

Inferred computationally, by protein orthology, from the curated human pathway; names of forms and residue numbers follow that pathway's proteins.

References, PMID: 20673990, 20691894, 18278067, 17145718, 12524540, 20679336, 15186775, 15598651, 11684014, 14729977, 22864287, 25356872, 17719541, 10329733, 18719709, 17719542

Parent pathway: Regulation of TP53 Activity

Steps (the source gives no order):

Step 1: TP53 binds POU4F2
Reaction: POU4F2 + p-S15,S20-TP53 Tetramer -> p-S15,S20-TP53 Tetramer:POU4F2
Takes place in: nucleoplasm
Where:
  p-S15,S20-TP53 Tetramer = complex of 4 p-S15,S20-TP53
  p-S15,S20-TP53: with O-phospho-L-serine at 20, O-phospho-L-serine at 15
  p-S15,S20-TP53 Tetramer:POU4F2 = complex of POU4F2, p-S15,S20-TP53 Tetramer
References, PMID: 25356872, 17145718
Follows, from another pathway: CHEK2 phosphorylates TP53 (in Stabilization of p53); CHEK1 phosphorylates TP53 (in G2/M DNA damage checkpoint); PLK3 phosphorylates TP53 (in Regulation of TP53 Activity through Phosphorylation)

Step 2: TP53 binds ZNF385A
Reaction: p-S15,S20-TP53 Tetramer + ZNF385A -> p-S15,S20-TP53 Tetramer:ZNF385A
Takes place in: nucleoplasm
Where:
  p-S15,S20-TP53 Tetramer:ZNF385A = complex of p-S15,S20-TP53 Tetramer, ZNF385A
References, PMID: 17719541
Follows, from another pathway: CHEK2 phosphorylates TP53 (in Stabilization of p53); CHEK1 phosphorylates TP53 (in G2/M DNA damage checkpoint); PLK3 phosphorylates TP53 (in Regulation of TP53 Activity through Phosphorylation)

Step 3: TP53 binds POU4F1
Reaction: p-S15,S20-TP53 Tetramer + POU4F1 -> p-S15,S20-TP53 Tetramer:POU4F1
Takes place in: nucleoplasm
Where:
  p-S15,S20-TP53 Tetramer:POU4F1 = complex of p-S15,S20-TP53 Tetramer, POU4F1
References, PMID: 12203124, 10329733, 15598651
Follows, from another pathway: CHEK2 phosphorylates TP53 (in Stabilization of p53); CHEK1 phosphorylates TP53 (in G2/M DNA damage checkpoint); PLK3 phosphorylates TP53 (in Regulation of TP53 Activity through Phosphorylation)

Step 4: TP53 binds PPP1R13L
Reaction: PPP1R13L + p-S15,S20-TP53,TP63,TP73 -> (p-S15,S20-TP53,TP63,TP73):PPP1R13L
Takes place in: nucleoplasm
Where:
  p-S15,S20-TP53,TP63,TP73 = any of p-S15,S20-TP53 Tetramer, TP63 Tetramer, TP73 Tetramer
  TP63 Tetramer = complex of 4 TP63
  TP73 Tetramer = complex of 4 TP73
  (p-S15,S20-TP53,TP63,TP73):PPP1R13L = complex of PPP1R13L, p-S15,S20-TP53,TP63,TP73
References, PMID: 24714389, 22538442, 12524540, 18275817
Follows, from another pathway: CHEK2 phosphorylates TP53 (in Stabilization of p53); CHEK1 phosphorylates TP53 (in G2/M DNA damage checkpoint); PLK3 phosphorylates TP53 (in Regulation of TP53 Activity through Phosphorylation)

Step 5: PHF20 binds TP53 dimethylated on K370 and K382
Reaction: PHF20 + Me2-K370,K382-TP53 Tetramer -> PHF20:Me2-K370,K382-TP53 Tetramer
Takes place in: nucleoplasm
Where:
  Me2-K370,K382-TP53 Tetramer = complex of 4 Me2K-370,382-TP53
  Me2K-370,382-TP53: with N6,N6-dimethyl-L-lysine at 370, N6,N6-dimethyl-L-lysine at 382
  PHF20:Me2-K370,K382-TP53 Tetramer = complex of PHF20, Me2-K370,K382-TP53 Tetramer
References, PMID: 22864287

Step 6: BANP binds TP53
Reaction: TP53 Tetramer + BANP -> TP53:BANP
Takes place in: nucleoplasm
Where:
  TP53 Tetramer = complex of 4 TP53
  TP53:BANP = complex of TP53 Tetramer, BANP
References, PMID: 19303885, 20075864, 12494467
Follows, from another pathway: TP53 forms homotetramers (in Regulation of TP53 Expression)

Step 7: p53 family members bind ASPP1 or ASPP2
Reaction: ASPP1,ASPP2 + p-S15,S20-TP53,TP63,TP73 -> (p-S15,S20-TP53,TP63,TP73):(PPP1R13B,TP53BP2)
Takes place in: nucleoplasm
Where:
  ASPP1,ASPP2 = any of PPP1R13B, TP53BP2
  (p-S15,S20-TP53,TP63,TP73):(PPP1R13B,TP53BP2) = complex of ASPP1,ASPP2, p-S15,S20-TP53,TP63,TP73
References, PMID: 18275817, 18676979, 11684014, 14729977
Follows, from another pathway: CHEK2 phosphorylates TP53 (in Stabilization of p53); CHEK1 phosphorylates TP53 (in G2/M DNA damage checkpoint); PLK3 phosphorylates TP53 (in Regulation of TP53 Activity through Phosphorylation)

Genes (11): BANP, PHF20, POU4F1, POU4F2, PPP1R13B, PPP1R13L, TP53, TP53BP2, TP63, TP73, ZNF385A